AGORA2 Exiguobacterium aurantiacum DSM 6208: Glycine, serine, alanine, and threonine metabolism
Organism: Exiguobacterium aurantiacum DSM 6208
13 reactions and 21 genes.

reaction | equation | compartment | EC | gene rule | PMID
ASAD: aspartate-semialdehyde dehydrogenase | L-Aspartate 4-semialdehyde + NADP+ + phosphate ⇌ 4-Phospho-L-aspartate + H+ + NADPH | cytosol | 1.2.1.11 | g.241173.CDS.2507 or g.241173.CDS.2507 | -
ASPK: aspartate kinase | L-aspartate + ATP ⇌ 4-Phospho-L-aspartate + ADP | cytosol | 2.7.2.4 | g.241173.CDS.2622 or g.241173.CDS.491 | -
CHOLD: choline dehydrogenase | Choline + NAD+ → betaine aldehyde + H+ + NADH | cytosol | 1.1.1.-, 1.1.1.1 | g.241173.CDS.2157 or g.241173.CDS.670 or g.241173.CDS.1926 or g.241173.CDS.2003 | -
CYSTS2: L-Serine hydro-lyase (adding homocysteine) | Hydrogen sulfide + L-serine → L-cysteine + H2O | cytosol | - | g.241173.CDS.1459 | -
GHMT2r: Glycine Hydroxymethyltransferase, Reversible | L-serine + 5,6,7,8-Tetrahydrofolate ⇌ Glycine + H2O + 5,10-Methylenetetrahydrofolate | cytosol | 2.1.2.1 | g.241173.CDS.318 | -
GCCa: glycine-cleavage complex | Glycine + H+ + Lipoylprotein → S-Aminomethyldihydrolipoylprotein + CO2 | cytosol | 1.4.4.2 | g.241173.CDS.1794 or g.241173.CDS.1688 | -
GCCb: glycine cleavage complex | S-Aminomethyldihydrolipoylprotein + 5,6,7,8-Tetrahydrofolate → Dihydrolipolprotein + 5,10-Methylenetetrahydrofolate + Ammonium | cytosol | 2.1.2.10 | (g.241173.CDS.1074 and g.241173.CDS.1802) or g.241173.CDS.888 | -
GCCc: glycine-cleavage complex | Dihydrolipolprotein + NAD+ → H+ + Lipoylprotein + NADH | cytosol | 1.8.1.4 | g.241173.CDS.2975 or (g.241173.CDS.1802 and unknown gene) or (g.241173.CDS.1688 and g.241173.CDS.1802 and g.241173.CDS.1794) | -
GLYAT: glycine C-acetyltransferase | Acetyl-CoA + Glycine ⇌ L-2-amino-3-oxobutanoic acid + CoA | cytosol | 2.3.1.29 | g.241173.CDS.1171 | -
THRAr: Threonine Aldolase | L-threonine ⇌ Acetaldehyde + Glycine | cytosol | 4.1.2.5 | g.241173.CDS.212 | -
PGCDr: 3-Phospho-D-glycerateNAD+ 2-oxidoreductase | 3-Phospho-D-glycerate + NAD+ ⇌ 3-phosphonatooxypyruvate(3-) + H+ + NADH | cytosol | 1.1.1.95 | g.241173.CDS.974 or g.241173.CDS.209 | -
PSERT: Phosphoserine Transaminase | 3-phosphonatooxypyruvate(3-) + L-glutamate → 2-Oxoglutarate + O-Phospho-L-serine | cytosol | 2.6.1.52 | g.241173.CDS.1121 | -
THRD: L-threonine dehydrogenase | NAD+ + L-threonine → L-2-amino-3-oxobutanoic acid + H+ + NADH | cytosol | 1.1.1.103 | g.241173.CDS.1330 or g.241173.CDS.1330 | -

Genes: g.241173.CDS.2507, g.241173.CDS.2622, g.241173.CDS.491, g.241173.CDS.2157, g.241173.CDS.670, g.241173.CDS.1926, g.241173.CDS.2003, g.241173.CDS.1459, g.241173.CDS.1794, g.241173.CDS.1688, g.241173.CDS.1074, g.241173.CDS.1802, g.241173.CDS.888, g.241173.CDS.2975, g.241173.CDS.318, g.241173.CDS.1171, g.241173.CDS.974, g.241173.CDS.209, g.241173.CDS.1121, g.241173.CDS.212, g.241173.CDS.1330